(R)-pantothenate biosynthesis in Vibrio maritimus

Class: Cofactor biosynthesis. Proteins placed by automatic annotation (unreviewed entries).

Sub-pathway: (R)-pantoate from 3-methyl-2-oxobutanoate
Step 1 of 2: 3-methyl-2-oxobutanoate hydroxymethyltransferase (EC 2.1.2.11). Genes: panB (JCM19240_1833, A0A090TC98)
  (6R)-5,10-methylene-5,6,7,8-tetrahydrofolate + 3-methyl-2-oxobutanoate + H2O = 2-dehydropantoate + (6S)-5,6,7,8-tetrahydrofolate [RHEA:11824]
Step 2 of 2: 2-dehydropantoate 2-reductase (EC 1.1.1.169). Genes: JCM19235_2417 (A0A090RXQ8), JCM19235_3933 (A0A090SSU0), JCM19240_6487 (A0A090SZ66), JCM19240_3643 (A0A090T7P8)
  (R)-pantoate + NADP(+) = 2-dehydropantoate + NADPH + H(+) [RHEA:16233]

Sub-pathway: (R)-pantothenate from (R)-pantoate and beta-alanine
Step 1 of 1: pantoate--beta-alanine ligase (AMP-forming) (EC 6.3.2.1). Genes: panC (JCM19235_4879, A0A090SPU2), panC (JCM19240_1832, A0A090TAS0)
  (R)-pantoate + beta-alanine + ATP = (R)-pantothenate + AMP + diphosphate + H(+) [RHEA:10912]
